Organism: Lonchura striata. Proteins placed by automatic annotation (unreviewed entries).

Member: NADP-retinol dehydrogenase (EC 1.1.1.300). Genes: RDH10 (RLOC_00000016, A0A218UPQ8)
  all-trans-retinol + NADP(+) = all-trans-retinal + NADPH + H(+) [RHEA:25033]

Pathway: retinol metabolism (cofactor metabolism) in Lonchura striata.
